Organism: Lentilactobacillus kosonis. Proteins placed by automatic annotation (unreviewed entries).

Sub-pathway: isopentenyl diphosphate from 1-deoxy-D-xylulose 5-phosphate
Step 3 of 6: 4-(cytidine 5'-diphospho)-2-C-methyl-D-erythritol kinase (EC 2.7.1.148). Genes: ispE (NBRC111893_2355, A0A401FP93)
  4-CDP-2-C-methyl-D-erythritol + ATP = 4-CDP-2-C-methyl-D-erythritol 2-phosphate + ADP + H(+) [RHEA:18437]

Pathway: isopentenyl diphosphate biosynthesis via DXP pathway (isoprenoid biosynthesis) in Lentilactobacillus kosonis.
